L-valine degradation in Lepidothrix coronata

Class: Amino-acid degradation. Proteins placed by automatic annotation (unreviewed entries).

Member: 3-hydroxyisobutyrate dehydrogenase (EC 1.1.1.31). Genes: HIBADH (A0A6J0J1G5)
  3-hydroxy-2-methylpropanoate + NAD(+) = 2-methyl-3-oxopropanoate + NADH + H(+) [RHEA:17681]
Member: 3-hydroxyisobutyryl-CoA hydrolase (EC 3.1.2.4). Genes: HIBCH (A0A6J0IBE7)
  3-hydroxy-2-methylpropanoyl-CoA + H2O = 3-hydroxy-2-methylpropanoate + CoA + H(+) [RHEA:20888]
